MapMan bin: Protein biosynthesis > organelle machinery > plastidial ribosome > small ribosomal subunit proteome > component psRPS8
Species: Spirodela polyrhiza
Database: MapMan bin assignment (PLAZA 5.0)
Identifier: 17.7.2.2.8
Parent bin: Protein biosynthesis > organelle machinery > plastidial ribosome > small ribosomal subunit proteome

Genes assigned to this bin (1):
- Spipo0G0159200
